Selenocompound metabolism - Bacteroides caecimuris
KEGG pathway bcae00450
Organism: Bacteroides caecimuris (Prokaryotes > Bacteria > Bacteroidota > Bacteroides)
Genes are placed on KEGG's reference pathway by orthology. The organism may not use every step.
Only part of this genome's gene assignments is listed here.
Class: Metabolism > Metabolism of other amino acids

## Reactions
  L-Selenocysteine => L-Alanine + Hydrogen selenide. L-Selenocysteine + Reduced acceptor <=> Hydrogen selenide + L-Alanine + Acceptor (R03599, EC 4.4.1.16). Catalysed by cysteine desulfurase / selenocysteine lyase: A4V03_19430.
  Selenate => Adenylyl selenate. ATP + Selenate <=> Diphosphate + Adenylyl selenate (R04929, EC 2.7.7.4). Catalysed by sulfate adenylyltransferase subunit 1: A4V03_06650; sulfate adenylyltransferase subunit 2: A4V03_06645.
  L-Selenocystathionine => Selenohomocysteine. L-Selenocystathionine + H2O <=> Selenohomocysteine + Ammonia + Pyruvate (R04941, EC 4.4.1.13). Catalysed by cysteine-S-conjugate beta-lyase: A4V03_02230.
  Selenohomocysteine => L-Selenomethionine. Selenohomocysteine + 5-Methyltetrahydropteroyltri-L-glutamate <=> L-Selenomethionine + Tetrahydropteroyltri-L-glutamate (R09365, EC 2.1.1.13). Catalysed by 5-methyltetrahydrofolate--homocysteine methyltransferase: A4V03_05800.
  L-Selenomethionine => Selenomethionyl-tRNA(Met). ATP + L-Selenomethionine + tRNA(Met) <=> AMP + Diphosphate + Selenomethionyl-tRNA(Met) (R04773, EC 6.1.1.10). Catalysed by methionyl-tRNA synthetase: A4V03_17640.
  Selenite => Hydrogen selenide. Hydrogen selenide + 3 NADP+ + 3 H2O <=> Selenite + 3 NADPH + 5 H+ (R03596, EC 1.8.1.9). Catalysed by thioredoxin reductase (NADPH): A4V03_02990.
  Methylselenic acid => Methaneselenol. 2 NADPH + 2 H+ + Methylselenic acid <=> 2 NADP+ + 2 H2O + Methaneselenol (R09372, EC 1.8.1.9). Catalysed by thioredoxin reductase (NADPH): A4V03_02990.
